Organism: Drepanopeziza brunnea f. sp. 'multigermtubi' MB_m1. Proteins placed by automatic annotation (unreviewed entries).

Sub-pathway: lanosterol from farnesyl diphosphate
Step 1 of 3: squalene synthase (EC 2.5.1.21). Genes: MBM_09225 (K1WIN2)
  2 (2E,6E)-farnesyl diphosphate + NADPH + H(+) = squalene + 2 diphosphate + NADP(+) [RHEA:32295]
  2 (2E,6E)-farnesyl diphosphate + NADH + H(+) = squalene + 2 diphosphate + NAD(+) [RHEA:32299]
Step 2 of 3: squalene monooxygenase (EC 1.14.14.17). Genes: MBM_00629 (K1X8U2)
  squalene + reduced [NADPH--hemoprotein reductase] + O2 = (S)-2,3-epoxysqualene + oxidized [NADPH--hemoprotein reductase] + H2O + H(+) [RHEA:25282]

Pathway: lanosterol biosynthesis (terpene metabolism) in Drepanopeziza brunnea f. sp. 'multigermtubi' MB_m1.
